Organism: Natrinema pallidum. Proteins placed by automatic annotation (unreviewed entries).

Sub-pathway: L-ornithine and urea from L-arginine
Step 1 of 1: arginase (EC 3.5.3.1). Genes: rocF (FGF80_02460, A0A4P9TDI3), rocF (FGF80_17480, A0A4P9TJS6)
  L-arginine + H2O = urea + L-ornithine [RHEA:20569]

Pathway: urea cycle (nitrogen metabolism) in Natrinema pallidum.
